Two-component system - Haloplanus rubicundus CBA1112
KEGG pathway haq02020
Organism: Haloplanus rubicundus CBA1112 (Prokaryotes > Archaea > Methanobacteriota > Haloplanus)
Projected from a reference pathway through KEGG orthologs, so not all of it need apply to this organism.
Class: Environmental Information Processing > Signal transduction

Two-component signal transduction systems enable bacteria to sense, respond, and adapt to changes in their environment or in their intracellular state. Each two-component system consists of a sensor protein-histidine kinase (HK) and a response regulator (RR). In the prototypical two-component pathway, the sensor HK phosphorylates its own conserved His residue in response to a signal(s) in the environment. Subsequently, the phosphoryl group of HK is transferred onto a specific Asp residue on the RR. The activated RR can then effect changes in cellular physiology, often by regulating gene expression. Two-component pathways thus often enable cells to sense and respond to stimuli by inducing changes in transcription.

Interactions and regulation (reference wiring, genes placed by orthology)
Key: -> activation, -| inhibition, => induced expression, =| repressed expression, --- binding, -+- dissociation, ..> indirect effect, -/- lost interaction, ... state change.
DU484_10025 [cpxR] => DU484_04290 [degP]
the complex of DU484_10485 [cheA] + DU484_01355 [mcp] group (DU484_01355 [mcp], DU484_02490 [mcp], DU484_03370 [mcp], DU484_03640 [mcp], DU484_03870 [mcp], DU484_05340 [mcp], DU484_09755 [mcp], DU484_12295 [mcp], DU484_12525 [mcp]) + DU484_10365 [cheW]/DU484_10495 [cheW] -> DU484_10415 [cheY]; DU484_10490 [cheB] (phosphorylation)
DU484_10490 [cheB] -| DU484_01355 [mcp] group (demethylation)
DU484_10480 [cheR] -> DU484_01355 [mcp] group (methylation)

Genes
DU484_05920: phosphate ABC transporter substrate-binding protein [K02040]
pstS (DU484_13090): phosphate ABC transporter substrate-binding protein PstS family protein [K02040]
DU484_10025: response regulator [K07662]
DU484_04290: PDZ domain-containing protein [K04771; EC 3.4.21.107]
uraH (DU484_08170): hydroxyisourate hydrolase [K07127; EC 3.5.2.17]
DU484_18565: hypothetical protein [K07793]
DU484_18570: tripartite tricarboxylate transporter TctB family protein [K07794]
DU484_16280: cytochrome oxidase assembly protein [K02259; EC 1.17.99.9]
DU484_10395: flagellin [K07325]
DU484_10400: flagellin [K07325]
DU484_10405: flagellin [K07325]
DU484_10445: ATPase [K07331]
DU484_08735: type II secretion protein [K07332]
DU484_08890: secretion system protein E [K07332]
DU484_10450: hypothetical protein [K07332]
DU484_13905: type II secretion system protein [K07332]
DU484_10460: hypothetical protein [K09156]
DU484_10470: chemotaxis protein CheF1 [K09156]
DU484_11755: hypothetical protein [K09156]
DU484_08130: hypothetical protein [K29140]
DU484_17225: hypothetical protein [K29140]
DU484_08135: chromosome segregation protein SMC [K29141]
DU484_02310: CoA ester lyase [K01644; EC 4.1.3.34]
DU484_10800: CoA ester lyase [K01644; EC 4.1.3.34]
DU484_12815: CoA ester lyase [K01644; EC 4.1.3.34]
DU484_13460: triphosphoribosyl-dephospho-CoA synthase [K05966; EC 2.4.2.52]
DU484_13375: nitrate reductase [K00370; EC 1.7.5.1, 1.7.99.-]
DU484_13380: 4Fe-4S dicluster domain-containing protein [K00371; EC 1.7.5.1, 1.7.99.-]
glnA (DU484_01655): type I glutamate--ammonia ligase [K01915; EC 6.3.1.2]
DU484_02050: glutamine synthetase [K01915; EC 6.3.1.2]
DU484_13500: short-chain fatty acid transporter [K02106]
DU484_07840: thiolase domain-containing protein [K00626; EC 2.3.1.9]
DU484_09165: thiolase domain-containing protein [K00626; EC 2.3.1.9]
DU484_10170: thiolase domain-containing protein [K00626; EC 2.3.1.9]
DU484_18415: 3-ketoacyl-CoA thiolase [K00626; EC 2.3.1.9]
DU484_10480: protein-glutamate O-methyltransferase CheR [K00575; EC 2.1.1.80]
DU484_01355: methyl-accepting chemotaxis protein [K03406]
DU484_02490: PAS domain S-box protein [K03406]
DU484_03370: PAS domain-containing protein [K03406]
DU484_03640: methyl-accepting chemotaxis protein [K03406]
DU484_03870: methyl-accepting chemotaxis protein [K03406]
DU484_05340: methyl-accepting chemotaxis protein [K03406]
DU484_09755: methyl-accepting chemotaxis protein [K03406]
DU484_12295: hypothetical protein [K03406]
DU484_12525: sensor histidine kinase [K03406]
DU484_10365: chemotaxis protein CheW [K03408]
DU484_10495: chemotaxis protein CheW [K03408]
DU484_10485: chemotaxis protein CheA [K03407; EC 2.7.13.3]
DU484_10415: response regulator [K03413]
DU484_10490: chemotaxis response regulator protein-glutamate methylesterase [K03412; EC 3.1.1.61, 3.5.1.44]
DU484_11060: GHKL domain-containing protein [K11354; EC 2.7.13.3]
DU484_10985: C4-dicarboxylate ABC transporter substrate-binding protein [K11688]
DU484_10990: TRAP transporter small permease [K11689]
DU484_10995: TRAP transporter large permease [K11690]
DU484_12600: cytochrome ubiquinol oxidase subunit I [K00425; EC 7.1.1.7]
cydB (DU484_12605): cytochrome d ubiquinol oxidase subunit II [K00426; EC 7.1.1.7]

Compounds on the reference map, across all species
Oxygen; Orthophosphate; L-Glutamate; D-Glucose; Manganese; Oxaloacetate; Zinc cation; Succinate; L-Aspartate; L-Glutamine; Copper; Nitrite; D-Glucose 6-phosphate; Fumarate; (S)-Malate; Citrate; Acetoacetate; CO; Potassium cation; Nitrate; Hydrogen; Nickel; Magnesium cation; Ubiquinone; Nitric oxide; L-Noradrenaline; Nitrogen; L-Adrenaline; Menaquinone; L-Fucose; Trimethylamine N-oxide; Bacitracin; Tetrathionate; (3R)-3-Hydroxydodecanoyl-[acyl-carrier protein]; 2-Demethylmenaquinone; Fe-enterobactin; Vancomycin; Lead; Polymyxin B; N-(3-(S)-Hydroxybutyryl)homoserine lactone; 3-Hydroxy-palmitic acid methyl ester; Ramoplanin A2; Colistin sulfate; Fe3+; AI-2; 3',5'-Cyclic diGMP; CAI-1; 12-Methyltetradecanoic acid; cis-11-Methyl-2-dodecenoic acid; AIP-1; CSP; AIP-2; AIP-3; AIP-4; AgrD1 peptide

Related pathways
Oxidative phosphorylation; Nitrogen metabolism; Bacterial chemotaxis; Bacterial secretion system
